Acarbose and validamycin biosynthesis - Alloacidobacterium dinghuense
KEGG pathway adin00525
Organism: Alloacidobacterium dinghuense (Prokaryotes > Bacteria > Acidobacteriota > Alloacidobacterium)
Derived from the reference map by orthology, which does not show that the pathway is active here.
Class: Metabolism > Biosynthesis of other secondary metabolites

Reactions:
D-Glucose 1-phosphate => dTDP-glucose. dTTP + D-Glucose 1-phosphate <=> Diphosphate + dTDP-glucose (R02328, EC 2.7.7.24). Catalysed by glucose-1-phosphate thymidylyltransferase: rfbA (H7849_25860).
dTDP-glucose => dTDP-4-oxo-6-deoxy-D-glucose. dTDP-glucose <=> dTDP-4-oxo-6-deoxy-D-glucose + H2O (R06513, EC 4.2.1.46). Catalysed by dTDP-glucose 4,6-dehydratase: rfbB (H7849_25855), H7849_09670.

Compounds on the reference map, across all species:
D-Glucose 1-phosphate; dTDP-glucose; dTDP-4-amino-4,6-dideoxy-D-glucose; Acarbose; dTDP-4-oxo-6-deoxy-D-glucose; Validamycin A; 2-epi-5-epi-Valiolone; 2-epi-5-epi-Valiolone 7-phosphate; 5-epi-Valiolone 7-phosphate; 5-epi-Valiolone; 2-Keto-5-epi-valiolone; Valienone; Valienone 7-phosphate; Salbostatin; Cetoniacytone A; Validoxylamine A; alpha-D-Sedoheptulopyranose 7-phosphate; Acarbose 7IV-phosphate; 5-epi-Valiolol 7-phosphate; 1-epi-Valienol 7-phosphate; 1,7-Diphospho-1-epi-valienol; NDP-1-epi-valienol 7-phosphate; dTDP-acarviose-7-phosphate; 1-epi-Valienol 1-phosphate; NDP-1-epi-valienol; Salbostatin 6'-phosphate; Validamine 7-phosphate; Validone 7-phosphate; Validoxylamine A 7'-phosphate; 2-Amino-5-epi-valiolone; 2-Aminovalienone; Cetoniacytone B; Validamycin B; Valienol 1-phosphate; GDP-valienol; Valienol 7-phosphate

Related pathways:
Pentose phosphate pathway; Amino sugar and nucleotide sugar metabolism
